Arachidonic acid metabolism in Oryza sativa subsp. japonica
Subsystem of Path2Models BMID000000142467, a genome-scale metabolic model of Oryza sativa subsp. japonica. It holds 6 reactions and 11 genes.
The model assigns no subsystems; reactions are grouped by the KEGG pathway of their KEGG reaction, so a group may be only a fragment of its pathway. Arrows are two-way because the pipeline did not curate directions.

- 15(S)-HPETE(1-) + 2 glutathione <-> glutathione disulfide(2-) + H2O + 15(S)-HETE(1-) in the intracellular. Glutathione: 15-HPETE oxidoreductase (EC 1.11.1.9), encoded by Os02t0664000_01 or Os03t0358100_01 or Os04t0556300_01 or Os06t0185900_01.
- 2 glutathione + 5(S)-HPTE <-> glutathione disulfide(2-) + H2O + 5-hydroxy-6E,8Z,11Z,14Z-icosatetraenoate in the intracellular. Glutathione: 5-HPETE oxidoreductase (EC 1.11.1.9), encoded by Os02t0664000_01 or Os03t0358100_01 or Os04t0556300_01 or Os06t0185900_01.
- arachidonate + 1-acylglycerophosphocholine <-> a 1,2-diacyl-sn-glycero-3-phosphocholine + H2O in the intracellular. Phosphatidylcholine 2-acylhydrolase (EC 3.1.1.4), encoded by Os01t0762000_01 or Os03t0708000_01 or Os03t0810900_01.
- H2O + leukotriene A4(1-) <-> leukotriene B4(1-) in the intracellular. (7E,9E,11Z,14Z)-(5S,6S)-5,6-Epoxyicosa-7,9,11,14-tetraenoate hydrolase (EC 3.3.2.6), encoded by Os03t0819100_01.
- H(+) + an L-amino acid + leukotriene C4 <-> 5-L-glutamyl amino acid + leukotriene D4 in the intracellular. (5-Glutamyl)-peptide:amino-acid 5-glutamyltransferase (EC 2.3.2.2), encoded by Os01t0151500_00 or Os04t0457500_01.
- prostaglandin H2(1-) <-> prostaglandin E2 in the intracellular. (5Z,13E)-(15S)-9alpha,11alpha-epidioxy-15-hydroxyprosta-5,13- dienoate E-isomerase (EC 5.3.99.3), encoded by Os04t0244400_01.

Genes: Os02t0664000_01, Os03t0358100_01, Os04t0556300_01, Os06t0185900_01, Os01t0762000_01, Os03t0708000_01, Os03t0810900_01, Os03t0819100_01, Os01t0151500_00, Os04t0457500_01, Os04t0244400_01